A KEGG organism pathway
Organism: Acutalibacter muris (Prokaryotes > Bacteria > Clostridia > Acutalibacter)
Projected from a reference pathway through KEGG orthologs, so not all of it need apply to this organism.

Reaction sequence 1
1. L-Serine <=> O-Acetyl-L-serine. L-Serine + Acetyl-CoA <=> O-Acetyl-L-serine + CoA (R00586, EC 2.3.1.30). Catalysed by serine O-acetyltransferase: ADH66_16170.
2. O-Acetyl-L-serine + Hydrogen sulfide => L-Cysteine. O-Acetyl-L-serine + Hydrogen sulfide <=> L-Cysteine + Acetate (R00897, EC 2.5.1.47). Catalysed by cysteine synthase: ADH66_00660.

Reaction sequence 2 (genes listed for only part of it)
1. L-Aspartate => 4-Phospho-L-aspartate. ATP + L-Aspartate <=> ADP + 4-Phospho-L-aspartate (R00480, EC 2.7.2.4). Catalysed by aspartate kinase: ADH66_06385.
2. 4-Phospho-L-aspartate => L-Aspartate 4-semialdehyde. L-Aspartate 4-semialdehyde + Orthophosphate + NADP+ <=> 4-Phospho-L-aspartate + NADPH + H+ (R02291, EC 1.2.1.11). Catalysed by aspartate-semialdehyde dehydrogenase: ADH66_10265.
3. L-Aspartate 4-semialdehyde <=> L-Homoserine. L-Homoserine + NAD+ <=> L-Aspartate 4-semialdehyde + NADH + H+ (R01773, EC 1.1.1.3). Catalysed by homoserine dehydrogenase: ADH66_06375. Alternatively: L-Homoserine + NADP+ <=> L-Aspartate 4-semialdehyde + NADPH + H+ (R01775, EC 1.1.1.3). Catalysed by homoserine dehydrogenase: ADH66_06375.
4. L-Homoserine <=> O-Succinyl-L-homoserine. Succinyl-CoA + L-Homoserine <=> CoA + O-Succinyl-L-homoserine (R01777, EC 2.3.1.46). Catalysed by homoserine O-succinyltransferase/O-acetyltransferase: ADH66_02855.
5. O-Succinyl-L-homoserine => L-Cystathionine. Reaction R03260. No gene is listed for this step.
6. From the product of step 3: L-Homoserine => O-Phospho-L-homoserine. ATP + L-Homoserine <=> ADP + O-Phospho-L-homoserine (R01771, EC 2.7.1.39). Catalysed by homoserine kinase: ADH66_06380.
7. O-Phospho-L-homoserine => L-Cystathionine. Reaction R13363. No gene is listed for this step.
8. L-Cystathionine => L-Homocysteine. L-Cystathionine + H2O <=> L-Homocysteine + Ammonia + Pyruvate (R01286, EC 4.4.1.13). Catalysed by cysteine-S-conjugate beta-lyase: ADH66_05060.
9. L-Homocysteine => L-Methionine. 5-Methyltetrahydrofolate + L-Homocysteine <=> Tetrahydrofolate + L-Methionine (R00946, EC 2.1.1.13). Catalysed by 5-methyltetrahydrofolate--homocysteine methyltransferase: ADH66_08970.

Reaction sequence 3 (genes listed for only part of it)
1. L-Methionine => S-Adenosyl-L-methionine. Orthophosphate + Diphosphate + S-Adenosyl-L-methionine <=> ATP + L-Methionine + H2O (R00177, EC 2.5.1.6). Catalysed by S-adenosylmethionine synthetase: ADH66_11315.
2. S-Adenosyl-L-methionine <=> S-Adenosyl-L-homocysteine (R10404, EC 2.1.1.-). Catalysed by putative AdoMet-dependent methyltransferase: ADH66_06665.
3. S-Adenosyl-L-homocysteine => S-Ribosyl-L-homocysteine. S-Adenosyl-L-homocysteine + H2O <=> S-Ribosyl-L-homocysteine + Adenine (R00194, EC 3.2.2.9). Catalysed by adenosylhomocysteine nucleosidase: ADH66_00575.
4. S-Ribosyl-L-homocysteine => L-Homocysteine. S-Ribosyl-L-homocysteine <=> (S)-4,5-Dihydroxypentane-2,3-dione + L-Homocysteine (R01291, EC 4.4.1.21). Catalysed by S-ribosylhomocysteine lyase: ADH66_11295.
5. L-Homocysteine => L-Cystathionine. Reaction R10305. No gene is listed for this step.
6. L-Cystathionine <=> L-Cysteine. Reaction R01001. No gene is listed for this step.

Further reactions
- 5'-Methylthioadenosine => 5-Methylthio-D-ribose. 5'-Methylthioadenosine + H2O <=> Adenine + 5-Methylthio-D-ribose (R01401, EC 3.2.2.9). Catalysed by adenosylhomocysteine nucleosidase: ADH66_00575.
- S-Adenosyl-L-methionine => S-Adenosyl-L-homocysteine. S-Adenosyl-L-methionine + DNA cytosine <=> S-Adenosyl-L-homocysteine + 5-Methylcytosine in DNA (R04858, EC 2.1.1.37). Catalysed by DNA (cytosine-5)-methyltransferase 1: ADH66_03510, ADH66_07975, ADH66_09785, ADH66_12010, ADH66_17410, ADH66_17980.
- Methanethiol => L-Methionine. O-Acetyl-L-homoserine + Methanethiol <=> L-Methionine + Acetate (R00651, EC 2.5.1.49). Catalysed by O-acetylhomoserine (thiol)-lyase: ADH66_06445, ADH66_03005.
- L-Homoserine => O-Acetyl-L-homoserine. Acetyl-CoA + L-Homoserine <=> CoA + O-Acetyl-L-homoserine (R01776, EC 2.3.1.31). Catalysed by homoserine O-succinyltransferase/O-acetyltransferase: ADH66_02855.
- O-Acetyl-L-homoserine => L-Homocysteine. O-Acetyl-L-homoserine + Hydrogen sulfide <=> L-Homocysteine + Acetate (R01287, EC 2.5.1.49). Catalysed by O-acetylhomoserine (thiol)-lyase: ADH66_06445, ADH66_03005.
- O-Acetyl-L-homoserine => L-Homocysteine. O-Acetyl-L-homoserine + Thiosulfate + Thioredoxin + H+ <=> L-Homocysteine + Sulfite + Thioredoxin disulfide + Acetate (R02026). Catalysed by O-acetylhomoserine (thiol)-lyase: ADH66_06445, ADH66_03005.
- 2-Oxobutanoate <=> (S)-2-Aminobutanoate. (S)-2-Aminobutanoate + 2-Oxoglutarate <=> 2-Oxobutanoate + L-Glutamate (R10991, EC 2.6.1.42). Catalysed by branched-chain amino acid aminotransferase: ADH66_02575.
- L-Cysteine <=> Pyruvate. L-Cysteine + H2O <=> Hydrogen sulfide + Pyruvate + Ammonia (R00782, EC 4.4.1.13). Catalysed by cysteine-S-conjugate beta-lyase: ADH66_05060.
- Mercaptopyruvate => 3-Mercaptolactate. 3-Mercaptolactate + NAD+ <=> Mercaptopyruvate + NADH + H+ (R03104, EC 1.1.1.27). Catalysed by L-lactate dehydrogenase: ADH66_13880.
- L-Cystine => Thiocysteine. L-Cystine + H2O <=> Pyruvate + Ammonia + Thiocysteine (R02408, EC 4.4.1.13). Catalysed by cysteine-S-conjugate beta-lyase: ADH66_05060.
- L-Serine => Dehydroalanine. L-Serine <=> Dehydroalanine + H2O (R00590, EC 4.3.1.17). Catalysed by L-serine dehydratase: ADH66_18680.
- O-Phospho-L-serine <=> 3-Phosphonooxypyruvate. O-Phospho-L-serine + 2-Oxoglutarate <=> 3-Phosphonooxypyruvate + L-Glutamate (R04173, EC 2.6.1.52). Catalysed by phosphoserine aminotransferase: ADH66_14145.
- 3-Phosphonooxypyruvate <=> 3-Phospho-D-glycerate. 3-Phospho-D-glycerate + NAD+ <=> 3-Phosphonooxypyruvate + NADH + H+ (R01513, EC 1.1.1.95). Catalysed by D-3-phosphoglycerate dehydrogenase / 2-oxoglutarate reductase: ADH66_14150.
- O-Phospho-L-serine => L-Cysteine. O-Phospho-L-serine + Hydrogen sulfide <=> L-Cysteine + Orthophosphate (R07274, EC 2.5.1.47). Catalysed by cysteine synthase: ADH66_00660.
- L-Methionine S-oxide => L-Methionine. L-Methionine + Thioredoxin disulfide + H2O <=> L-Methionine S-oxide + Thioredoxin (R02025, EC 1.8.4.14). Catalysed by L-methionine (R)-S-oxide reductase: ADH66_02070.

This pathway is Cysteine and methionine metabolism - Acutalibacter muris.
KEGG pathway amur00270
Class: Metabolism > Amino acid metabolism

Modules complete in this genome
- Cysteine biosynthesis, serine => cysteine (M00021)
